Organism: Parapedobacter luteus. Proteins placed by automatic annotation (unreviewed entries).

Sub-pathway: 5-aminolevulinate from L-glutamyl-tRNA(Glu)
Step 1 of 2: glutamyl-tRNA reductase (EC 1.2.1.70). Genes: hemA (SAMN05660226_03469, A0A1T5ENM8)
  (S)-4-amino-5-oxopentanoate + tRNA(Glu) + NADP(+) = L-glutamyl-tRNA(Glu) + NADPH + H(+) [RHEA:12344]
Step 2 of 2: glutamate-1-semialdehyde 2,1-aminomutase (EC 5.4.3.8). Genes: hemL (SAMN05660226_03466, A0A1T5ENG1)
  (S)-4-amino-5-oxopentanoate = 5-aminolevulinate [RHEA:14265]

Sub-pathway: coproporphyrinogen-III from 5-aminolevulinate
Step 1 of 4: porphobilinogen synthase (EC 4.2.1.24). Genes: SAMN05660226_03467 (A0A1T5ENF6)
  2 5-aminolevulinate = porphobilinogen + 2 H2O + H(+) [RHEA:24064]
Step 4 of 4: uroporphyrinogen decarboxylase (EC 4.1.1.37). Genes: hemE (SAMN05660226_01618, A0A1T5BNT6)
  uroporphyrinogen III + 4 H(+) = coproporphyrinogen III + 4 CO2 [RHEA:19865]

Sub-pathway: protoporphyrinogen-IX from coproporphyrinogen-III (AdoMet route)
Step 1 of 1: coproporphyrinogen dehydrogenase (EC 1.3.98.3). Genes: SAMN05660226_01390 (A0A1T5BCT4)
  coproporphyrinogen III + 2 S-adenosyl-L-methionine = protoporphyrinogen IX + 2 5'-deoxyadenosine + 2 L-methionine + 2 CO2 [RHEA:15425]

Sub-pathway: protoporphyrin-IX from protoporphyrinogen-IX
Step 1 of 1. Genes: SAMN05660226_01617 (A0A1T5BNH4)
  protoporphyrinogen IX + 3 A = protoporphyrin IX + 3 AH2 [RHEA:62000]

Pathway: protoporphyrin-IX biosynthesis (porphyrin-containing compound metabolism) in Parapedobacter luteus.
